Fatty acid oxidation in Bacteroides clarus ERR2221286
Subsystem of AGORA2 Bacteroides clarus ERR2221286, a genome-scale metabolic model of Bacteroides clarus ERR2221286, version 2.01. It holds 3 reactions and 4 genes.

1. Acetyl Coenzyme A Carboxylase, EC 6.4.1.2
   Acetyl-CoA + ATP + Bicarbonate -> ADP + proton + Malonyl-CoA + hydrogenphosphate  (cytosol)
   Genes: ERR2221286.contigs.RAST.CDS.1378

2. Malonyl Coenzyme A-Acp Transacylase, EC 2.3.1.85
   acyl carrier protein + Malonyl-CoA <-> Coenzyme A + Malonyl-[acyl-carrier protein]  (cytosol)
   Genes: ERR2221286.contigs.RAST.CDS.789

3. Acetyl Coenzyme A Acp Transacylase, EC 2.3.1.38
   acyl carrier protein + Acetyl-CoA <-> Acetyl-ACP + Coenzyme A  (cytosol)
   Genes: ERR2221286.contigs.RAST.CDS.671 and ERR2221286.contigs.RAST.CDS.3045

Genes: ERR2221286.contigs.RAST.CDS.1378, ERR2221286.contigs.RAST.CDS.671, ERR2221286.contigs.RAST.CDS.3045, ERR2221286.contigs.RAST.CDS.789